One subsystem of Gut microbiome atlas model msp_1435, a genome-scale metabolic model of unclassified Clostridiales 2 (metagenomic species pangenome msp_1435): 46 reactions.
The model file names no subsystems; reactions are grouped by the subsystem or pathway that their identifiers have in BiGG, VMH, KEGG or MetaCyc, so a group may be only a fragment of its pathway.

1. Acetyl-CoA:carbon-dioxide ligase (ADP-forming), EC 6.4.1.2
   ATP + Acetyl-CoA + H2CO3 <=> ADP + Phosphate + H+ + Malonyl-CoA  (cytosol)

2. malonyl-ACP:[acyl-carrier-protein] transferase, EC 2.3.1.0, 2.3.1.39, 2.3.1.85, 2.3.1.86
   Malonyl-CoA + ACP <=> CoA + Malonyl-acyl-carrierprotein-  (cytosol)

3. Octanoyl-[acyl-carrier protein]:malonyl-[acyl-carrier-protein], EC 2.3.1.41, 2.3.1.85, 2.3.1.86, 2.3.1.179, 2.3.1.180
   H+ + Octanoyl-ACP + Malonyl-acyl-carrierprotein- => CO2 + 3-oxodecanoyl-acp + ACP  (cytosol)

4. (3R)-3-Hydroxydecanoyl-[acyl-carrier-protein]:NADP+ oxidoreductase, EC 1.1.1.100, 2.3.1.85, 2.3.1.86
   NADPH + H+ + 3-oxodecanoyl-acp => NADP + (R)-3-Hydroxydecanoyl-[acyl-carrier protein]  (cytosol)

5. (3R)-3-Hydroxybutanoyl-[acyl-carrier-protein] hydro-lyase, EC 2.3.1.85, 2.3.1.86, 4.2.1.58, 4.2.1.60, 4.2.1.61
   (R)-3-Hydroxydecanoyl-[acyl-carrier protein] <=> H2O + (2E)-Decenoyl-[acp]  (cytosol)

6. Decanoyl-[acyl-carrier protein]:malonyl-CoA, EC 1.3.1.9, 2.3.1.86
   NADH + H+ + (2E)-Decenoyl-[acp] => NAD + Decanoyl-ACP  (cytosol)

7. Decanoyl-[acyl-carrier protein]:malonyl-[acyl-carrier-protein], EC 2.3.1.41, 2.3.1.85, 2.3.1.86, 2.3.1.179, 2.3.1.180
   H+ + Decanoyl-ACP + Malonyl-acyl-carrierprotein- => CO2 + 3-oxododecanoyl-acp + ACP  (cytosol)

8. (3R)-3-Hydroxydodecanoyl-[acyl-carrier-protein]:NADP+ oxidoreductase, EC 1.1.1.100, 2.3.1.85, 2.3.1.86
   NADPH + H+ + 3-oxododecanoyl-acp => NADP + D-3-Hydroxydodecanoyl-[acp]  (cytosol)

9. (3R)-3-Hydroxybutanoyl-[acyl-carrier-protein] hydro-lyase, EC 2.3.1.85, 2.3.1.86, 4.2.1.58, 4.2.1.60, 4.2.1.61
   D-3-Hydroxydodecanoyl-[acp] <=> H2O + (2E)-Dodecenoyl-[acp]  (cytosol)

10. Dodecanoyl-[acyl-carrier protein]:malonyl-CoA, EC 1.3.1.9, 2.3.1.86
   NADH + H+ + (2E)-Dodecenoyl-[acp] => NAD + Dodecanoyl-ACP  (cytosol)

11. dodecanoyl-[acyl-carrier-protein]:malonyl-[acyl-carrier-protein], EC 2.3.1.41, 2.3.1.85, 2.3.1.86, 2.3.1.179, 2.3.1.180
   H+ + Dodecanoyl-ACP + Malonyl-acyl-carrierprotein- => CO2 + 3-oxotetradecanoyl-acp + ACP  (cytosol)

12. (3R)-3-Hydroxytetradecanoyl-[acyl-carrier-protein]:NADP+, EC 1.1.1.100, 2.3.1.85, 2.3.1.86
   NADPH + H+ + 3-oxotetradecanoyl-acp => NADP + HMA  (cytosol)

13. (3R)-3-Hydroxypalmitoyl-[acyl-carrier-protein] hydro-lyase, EC 2.3.1.85, 2.3.1.86, 4.2.1.61
   HMA <=> H2O + (2E)-Tetradecenoyl-[acp]  (cytosol)

14. Tetradecanoyl-[acyl-carrier protein]:malonyl-CoA, EC 1.3.1.9, 2.3.1.86
   NADH + H+ + (2E)-Tetradecenoyl-[acp] => NAD + Myristoyl-ACP  (cytosol)

15. Tetradecanoyl-[acyl-carrier protein]:malonyl-[acyl-carrier-protein], EC 2.3.1.41, 2.3.1.85, 2.3.1.86, 2.3.1.179, 2.3.1.180
   H+ + Myristoyl-ACP + Malonyl-acyl-carrierprotein- => CO2 + 3-oxohexadecanoyl-acp + ACP  (cytosol)

16. (3R)-3-Hydroxypalmitoyl-[acyl-carrier-protein]:NADP+ oxidoreductase, EC 1.1.1.100, 2.3.1.85, 2.3.1.86
   NADPH + H+ + 3-oxohexadecanoyl-acp => NADP + R-3-hydroxypalmitoyl-acyl-carrierprotein-  (cytosol)

17. (3R)-3-Hydroxypalmitoyl-[acyl-carrier-protein] hydro-lyase, EC 2.3.1.85, 2.3.1.86, 4.2.1.61
   R-3-hydroxypalmitoyl-acyl-carrierprotein- <=> H2O + (2E)-Hexadecenoyl-[acp]  (cytosol)

18. Hexadecanoyl-[acyl-carrier protein]:malonyl-CoA, EC 1.3.1.9, 2.3.1.86
   NADH + H+ + (2E)-Hexadecenoyl-[acp] => NAD + hexadecanoyl-acp  (cytosol)

19. Hexadecanoyl-[acyl-carrier protein:malonyl-CoA, EC 1.3.1.10, 2.3.1.85
   NADPH + H+ + (2E)-Hexadecenoyl-[acp] => NADP + hexadecanoyl-acp  (cytosol)

20. Tetradecanoyl-[acyl-carrier protein]:malonyl-CoA, EC 1.3.1.10, 2.3.1.85
   NADPH + H+ + (2E)-Tetradecenoyl-[acp] => NADP + Myristoyl-ACP  (cytosol)

21. Dodecanoyl-[acyl-carrier-protein] hydrolase, EC 3.1.2.21, 3.1.2.14
   H2O + Dodecanoyl-ACP => H+ + ddca + ACP  (cytosol)

22. Dodecanoyl-[acyl-carrier protein]: malonyl-CoA, EC 1.3.1.10, 2.3.1.85
   NADPH + H+ + (2E)-Dodecenoyl-[acp] => NADP + Dodecanoyl-ACP  (cytosol)

23. fatty-acyl-ACP hydrolase, EC 3.1.2.14, 3.1.2.-
   H2O + Decanoyl-ACP => H+ + Decanoate + ACP  (cytosol)

24. Decanoyl-[acyl-carrier protein]:malonyl-CoA, EC 1.3.1.10, 2.3.1.85
   NADPH + H+ + (2E)-Decenoyl-[acp] => NADP + Decanoyl-ACP  (cytosol)

25. butyryl-[acyl-carrier protein]:malonyl-[acyl-carrier-protein], EC 2.3.1.41, 2.3.1.85, 2.3.1.86, 2.3.1.179, 2.3.1.180
   H+ + Butyryl-ACP + Malonyl-acyl-carrierprotein- => CO2 + 3-Oxohexanoyl-[acp] + ACP  (cytosol)

26. (3R)-3-Hydroxyhexanoyl-[acyl-carrier-protein]:NADP+ oxidoreductase, EC 1.1.1.100, 2.3.1.85, 2.3.1.86
   NADPH + H+ + 3-Oxohexanoyl-[acp] => NADP + D-3-Hydroxyhexanoyl-[acp]  (cytosol)

27. (3R)-3-Hydroxybutanoyl-[acyl-carrier-protein] hydro-lyase, EC 2.3.1.85, 2.3.1.86, 4.2.1.58
   D-3-Hydroxyhexanoyl-[acp] <=> H2O + (2E)-Hexenoyl-[acp]  (cytosol)

28. Hexanoyl-[acyl-carrier protein]:malonyl-CoA, EC 1.3.1.9, 2.3.1.86
   NADH + H+ + (2E)-Hexenoyl-[acp] => NAD + Hexanoyl-ACP  (cytosol)

29. hexanoyl-[acyl-carrier protein]:malonyl-[acyl-carrier-protein], EC 2.3.1.41, 2.3.1.85, 2.3.1.86, 2.3.1.179, 2.3.1.180
   H+ + Hexanoyl-ACP + Malonyl-acyl-carrierprotein- => CO2 + 3-oxooctanoyl-acp + ACP  (cytosol)

30. (3R)-3-Hydroxyoctanoyl-[acyl-carrier-protein]:NADP+ oxidoreductase, EC 1.1.1.100, 2.3.1.85, 2.3.1.86
   NADPH + H+ + 3-oxooctanoyl-acp => NADP + (R)-3-Hydroxyoctanoyl-[acyl-carrier protein]  (cytosol)

31. (3R)-3-Hydroxybutanoyl-[acyl-carrier-protein] hydro-lyase, EC 2.3.1.85, 2.3.1.86, 4.2.1.58, 4.2.1.59, 4.2.1.61
   (R)-3-Hydroxyoctanoyl-[acyl-carrier protein] <=> H2O + (2E)-Octenoyl-[acp]  (cytosol)

32. Octanoyl-[acyl-carrier protein]:malonyl-CoA, EC 1.3.1.9, 2.3.1.86
   NADH + H+ + (2E)-Octenoyl-[acp] => NAD + Octanoyl-ACP  (cytosol)

33. fatty-acyl-ACP hydrolase, EC 3.1.2.14, 3.1.2.-
   H2O + Octanoyl-ACP => H+ + octanoate + ACP  (cytosol)

34. Octanoyl-[acyl-carrier protein]:malonyl-CoA, EC 1.3.1.10, 2.3.1.85
   NADPH + H+ + (2E)-Octenoyl-[acp] => NADP + Octanoyl-ACP  (cytosol)

35. Hexanoyl-[acyl-carrier protein]:oxoacyl- and enoyl-reducing and, EC 1.3.1.10, 2.3.1.85
   NADPH + H+ + (2E)-Hexenoyl-[acp] => NADP + Hexanoyl-ACP  (cytosol)

36. Acyl-[acyl-carrier-protein]:malonyl-[acyl-carrier-protein], EC 2.3.1.41, 2.3.1.85, 2.3.1.86, 2.3.1.179, 2.3.1.180
   H+ + Malonyl-acyl-carrierprotein- + Acetyl-ACP => CO2 + Acetoacetyl-ACP + ACP  (cytosol)

37. (3R)-3-Hydroxybutanoyl-[acyl-carrier protein]:NADP+ oxidoreductase, EC 1.1.1.100, 2.3.1.85, 2.3.1.86
   NADP + (R)-3-Hydroxybutanoyl-[acyl-carrier protein] <=> NADPH + H+ + Acetoacetyl-ACP  (cytosol)

38. Palmitate:CoA ligase (AMP-forming), EC 6.2.1.3
   ATP + CoA + H+ + Palmitate => PPi + AMP + Palmitoyl-CoA  (cytosol)

39. (3R)-3-Hydroxybutanoyl-[acyl-carrier-protein] hydro-lyase, EC 4.2.1.58
   (R)-3-Hydroxybutanoyl-[acyl-carrier protein] <=> H2O + But-2-enoyl-[acyl-carrier protein]  (cytosol)

40. Butyryl-[acyl-carrier protein]:malonyl-CoA, EC 1.3.1.9, 2.3.1.86
   NADH + H+ + But-2-enoyl-[acyl-carrier protein] => NAD + Butyryl-ACP  (cytosol)

41. Butyryl-[acyl-carrier protein]:malonyl-CoA, EC 1.3.1.10
   NADPH + H+ + But-2-enoyl-[acyl-carrier protein] => NADP + Butyryl-ACP  (cytosol)

42. Oleoyl-[acyl-carrier-protein] hydrolase, EC 3.1.2.14
   H2O + Octadecenoyl-ACP => H+ + Oleate + ACP  (cytosol)

43. 3oxoacyl-acp reductase (c18:0), EC 1.1.1.100
   NADPH + H+ + 3-Oxostearoyl-[acp] => NADP + 3-Hydroxystearoyl-[acp]  (cytosol)

44. 3hydroxyacyl-acp dehydratase (c18:0), EC 4.2.1.-
   H2O + (2E)-Octadecenoyl-[acp] => 3-Hydroxystearoyl-[acp]  (cytosol)

45. rxn07579, EC 1.3.1.-
   NADH + H+ + (2E)-Octadecenoyl-[acp] => NAD + Stearoyl-[acyl-carrier protein]  (cytosol)

46. fatty-acyl-ACP hydrolase, EC 3.1.2.14
   H2O + Octadecanoyl-ACP => H+ + ocdca + ACP  (cytosol)

Subsystem: Fatty acid biosynthesis